Organism: Mus musculus (translated from human by orthology)

Regulation collected from pathway and interaction resources:
- Ash2l (Set1/Ash2 histone methyltransferase complex subunit ASH2) activates [this gene product] [SIGNOR; PMID 20463296]
- Pitx2 (Pituitary homeobox 2) represses transcription of [this gene product] [GEREDB, SIGNOR; PMID 17384148, 20129917]
- Ar (Androgen receptor) regulates transcription of [this gene product] [HTRIdb; PMID 20610535]
- Znf263 (Zinc finger protein 263) regulates transcription of [this gene product] [ENCODE-proximal, PAZAR, ReMap, DoRothEA confidence B; PMID 19887448]

Target: Tbx1
Identifier: B9EII4